Biosynthesis of siderophore group nonribosomal peptides - Scytonema sp. HK-05
KEGG pathway scyt01053
Organism: Scytonema sp. HK-05 (Prokaryotes > Bacteria > Cyanobacteriota > Scytonema)
The steps and any description are KEGG's general ones. This genome's genes are matched to them by orthology.
Class: Metabolism > Metabolism of terpenoids and polyketides

Reactions
Chorismate <=> Isochorismate (R01717, EC 5.4.4.2). Catalysed by menaquinone-specific isochorismate synthase: SAMD_15040.
Isochorismate => Salicylate. Isochorismate <=> Salicylate + Pyruvate (R06602, EC 4.2.99.21). Catalysed by salicylate synthetase: SAMD_73150; isochorismate pyruvate lyase: SAMD_32240.
